External stimuli response > symbiont > solute transport > ABC-B-type transporter (AMN3)
Cucumis sativus, MapMan bin assignment (MapMan store resource 536)

Identifier: 26.10.4.4
Parent bin: External stimuli response > symbiont > solute transport

Genes assigned to this bin (1):
- csav3_7g034210
